One subsystem of EMBL GEMs Agrococcus jejuensis DSM 22002, a genome-scale metabolic model of Agrococcus jejuensis DSM 22002: 8 reactions and 6 genes.
The model file names no subsystems; reactions are grouped by the subsystem or pathway that their identifiers have in BiGG, VMH, KEGG or MetaCyc, so a group may be only a fragment of its pathway.

reaction | equation | compartment | EC | gene rule | PMID
Dihydroxy acid dehydratase  2 3 dihydroxy 3 methylpentanoate | (R)-2,3-Dihydroxy-3-methylpentanoate => H2O + R 2 Oxo 3 methylpentanoate | cytosol | - | - | -
Isoleucine dehydrogenase | H2O + L-Isoleucine + NAD+ <=> H+ + NADH + Ammonium + R 2 Oxo 3 methylpentanoate | cytosol | 1.4.1.20, 1.4.1.9 | WP_092505873.1 | -
Imidazolonepropionase | H2O + 4-Imidazolone-5-propanoate => N-Formimidoyl-L-glutamate | cytosol | 3.5.2, 3.5.2.7 | WP_092503035.1 | -
Formimidoylglutamase | H2O + N-Formimidoyl-L-glutamate => L-Glutamate + Formamide | cytosol | 3.5.3.8 | WP_092506781.1 | -
Ornithine carbamoyltransferase | Carbamoyl phosphate + L Ornithine <=> L-Citrulline + H+ + Phosphate | cytosol | 2.1.3.3 | - | -
Ornithine transaminase | 2-Oxoglutarate + L Ornithine => L-Glutamate + L-Glutamate 5-semialdehyde | cytosol | 2.6.1.13 | WP_092503593.1 | -
Phosphoribosyl AMP cyclohydrolase | H+ + H2O + 1-(5-Phosphoribosyl)-AMP => 1-(5-Phosphoribosyl)-5-[(5-phosphoribosylamino)methylideneamino]imidazole-4-carboxamide | cytosol | 3.5.4.19 | WP_092501457.1 | -
Tryptophanase  L cysteine | L-Cysteine + H2O => H+ + Hydrogen sulfide + Ammonium + Pyruvate | cytosol | 4.4.1.1, 4.4.1.28, 4.4.1.8 | WP_092506610.1 | -

Subsystem: Amino acids and related molecules